Glycerophospholipid metabolism in Amycolatopsis suaedae

Class: Membrane lipid metabolism. Proteins placed by automatic annotation (unreviewed entries).

Member: glycerol-3-phosphate dehydrogenase [NAD(P)(+)] (EC 1.1.1.94); glycerol-3-phosphate dehydrogenase (NAD(+)) (EC 1.1.1.8). Genes: gpsA (EWH70_07215, A0A4Q7JE55)
  sn-glycerol 3-phosphate + NAD(+) = dihydroxyacetone phosphate + NADH + H(+) [RHEA:11092]
  sn-glycerol 3-phosphate + NADP(+) = dihydroxyacetone phosphate + NADPH + H(+) [RHEA:11096]
